Pathway: Glycolysis / Gluconeogenesis - Pseudopropionibacterium propionicum
KEGG pathway ppc00010
Organism: Pseudopropionibacterium propionicum (Prokaryotes > Bacteria > Actinomycetota > Arachnia)
Projected from a reference pathway through KEGG orthologs, so not all of it need apply to this organism.
Class: Metabolism > Carbohydrate metabolism

Glycolysis (Embden-Meyerhof pathway), glucose => pyruvate (module M00001, complete in this genome):
1) alpha-D-Glucose => alpha-D-Glucose 6-phosphate. ATP + alpha-D-Glucose <=> ADP + alpha-D-Glucose 6-phosphate (R01786, EC 2.7.1.2). Catalysed by glucokinase: HMPREF9154_0309. Alternatively: Polyphosphate + alpha-D-Glucose <=> Polyphosphate + alpha-D-Glucose 6-phosphate (R02189, EC 2.7.1.63). Catalysed by polyphosphate glucokinase: ppgK (HMPREF9154_2711).
2) alpha-D-Glucose 6-phosphate <=> D-Fructose 6-phosphate (R13199, EC 5.3.1.9). Catalysed by glucose-6-phosphate isomerase: HMPREF9154_2541.
3) D-Fructose 6-phosphate => D-Fructose 1,6-bisphosphate. ATP + D-Fructose 6-phosphate <=> ADP + D-Fructose 1,6-bisphosphate (R00756, EC 2.7.1.11). Catalysed by 6-phosphofructokinase 1: HMPREF9154_1493; 6-phosphofructokinase 2: pfkB (HMPREF9154_1217); ATP-dependent phosphofructokinase / diphosphate-dependent phosphofructokinase: HMPREF9154_0041.
4) D-Fructose 1,6-bisphosphate <=> Glycerone phosphate + D-Glyceraldehyde 3-phosphate (R01068, EC 4.1.2.13). Catalysed by fructose-bisphosphate aldolase, class I: HMPREF9154_3053; fructose-bisphosphate aldolase, class II: fbaA (HMPREF9154_0919), HMPREF9154_0604.
5) Glycerone phosphate <=> D-Glyceraldehyde 3-phosphate. D-Glyceraldehyde 3-phosphate <=> Glycerone phosphate (R01015, EC 5.3.1.1). Catalysed by triosephosphate isomerase (TIM): tpiA (HMPREF9154_1069).
6) D-Glyceraldehyde 3-phosphate <=> 3-Phospho-D-glyceroyl phosphate. D-Glyceraldehyde 3-phosphate + Orthophosphate + NAD+ <=> 3-Phospho-D-glyceroyl phosphate + NADH + H+ (R01061, EC 1.2.1.12). Catalysed by glyceraldehyde 3-phosphate dehydrogenase (phosphorylating): gap (HMPREF9154_1067).
7) 3-Phospho-D-glyceroyl phosphate <=> 3-Phospho-D-glycerate. ATP + 3-Phospho-D-glycerate <=> ADP + 3-Phospho-D-glyceroyl phosphate (R01512, EC 2.7.2.3). Catalysed by phosphoglycerate kinase: pgk (HMPREF9154_1068).
8) 3-Phospho-D-glycerate <=> 2-Phospho-D-glycerate. 2-Phospho-D-glycerate <=> 3-Phospho-D-glycerate (R01518, EC 5.4.2.11). Catalysed by 2,3-bisphosphoglycerate-dependent phosphoglycerate mutase: gpmA (HMPREF9154_0676), HMPREF9154_1462.
9) 2-Phospho-D-glycerate <=> Phosphoenolpyruvate. 2-Phospho-D-glycerate <=> Phosphoenolpyruvate + H2O (R00658, EC 4.2.1.11). Catalysed by enolase 1/2/3: eno (HMPREF9154_0592).
10) Phosphoenolpyruvate => Pyruvate. ATP + Pyruvate <=> ADP + Phosphoenolpyruvate (R00200, EC 2.7.1.40). Catalysed by pyruvate kinase: pyk (HMPREF9154_1910).

Pyruvate oxidation, pyruvate => acetyl-CoA (module M00307, complete in this genome):
1) Pyruvate + Thiamin diphosphate => 2-(alpha-Hydroxyethyl)thiamine diphosphate. Pyruvate + Thiamin diphosphate <=> 2-(alpha-Hydroxyethyl)thiamine diphosphate + CO2 (R00014, EC 1.2.4.1). Catalysed by pyruvate dehydrogenase E1 component: aceE (HMPREF9154_1491).
2) 2-(alpha-Hydroxyethyl)thiamine diphosphate + Enzyme N6-(lipoyl)lysine <=> [Dihydrolipoyllysine-residue acetyltransferase] S-acetyldihydrolipoyllysine + Thiamin diphosphate (R03270, EC 1.2.4.1). Catalysed by pyruvate dehydrogenase E1 component: aceE.
3) [Dihydrolipoyllysine-residue acetyltransferase] S-acetyldihydrolipoyllysine <=> Acetyl-CoA + Enzyme N6-(dihydrolipoyl)lysine. Acetyl-CoA + Enzyme N6-(dihydrolipoyl)lysine <=> CoA + [Dihydrolipoyllysine-residue acetyltransferase] S-acetyldihydrolipoyllysine (R02569, EC 2.3.1.12). Catalysed by pyruvate dehydrogenase E2 component (dihydrolipoyllysine-residue acetyltransferase): HMPREF9154_0644, sucB (HMPREF9154_2104).
  Alternative to steps 1-3: Pyruvate => Acetyl-CoA. Pyruvate + CoA + NAD+ <=> Acetyl-CoA + CO2 + NADH + H+ (R00209, EC 1.2.1.104). Catalysed by pyruvate dehydrogenase E1 component: aceE; dihydrolipoyl dehydrogenase: lpdA_2 (HMPREF9154_1580), lpdA_1 (HMPREF9154_0645), HMPREF9154_2102; pyruvate dehydrogenase E2 component (dihydrolipoyllysine-residue acetyltransferase): HMPREF9154_0644, sucB. Alternatively: 2 Reduced ferredoxin + Acetyl-CoA + CO2 + 2 H+ <=> 2 Oxidized ferredoxin + Pyruvate + CoA (R01196, EC 1.2.7.1, 1.2.7.11). Catalysed by 2-oxoglutarate/2-oxoacid ferredoxin oxidoreductase subunit alpha: HMPREF9154_2382; 2-oxoglutarate/2-oxoacid ferredoxin oxidoreductase subunit beta: HMPREF9154_2383; pyruvate-ferredoxin/flavodoxin oxidoreductase: nifJ (HMPREF9154_0751). Alternatively: Pyruvate + CoA + Oxidized flavodoxin <=> Acetyl-CoA + CO2 + Reduced flavodoxin (R10866, EC 1.2.8.1). Catalysed by pyruvate-ferredoxin/flavodoxin oxidoreductase: nifJ.
4) Enzyme N6-(dihydrolipoyl)lysine <=> Enzyme N6-(lipoyl)lysine. Enzyme N6-(dihydrolipoyl)lysine + NAD+ <=> Enzyme N6-(lipoyl)lysine + NADH + H+ (R07618, EC 1.8.1.4). Catalysed by dihydrolipoyl dehydrogenase: lpdA_2, lpdA_1, HMPREF9154_2102.

Gluconeogenesis, oxaloacetate => fructose-6P (module M00003, partly present):
1) Oxaloacetate => Phosphoenolpyruvate. GTP + Oxaloacetate <=> GDP + Phosphoenolpyruvate + CO2 (R00431, EC 4.1.1.32). Catalysed by phosphoenolpyruvate carboxykinase (GTP): HMPREF9154_0889. Alternatively: ITP + Oxaloacetate <=> IDP + Phosphoenolpyruvate + CO2 (R00726, EC 4.1.1.32). Catalysed by phosphoenolpyruvate carboxykinase (GTP): HMPREF9154_0889.
2) Phosphoenolpyruvate <=> 2-Phospho-D-glycerate. Reaction R00658 (eno), as in step 9 of module M00001.
3) 2-Phospho-D-glycerate <=> 3-Phospho-D-glycerate. Reaction R01518 (gpmA, HMPREF9154_1462), as in step 8 of module M00001.
4) 3-Phospho-D-glycerate <=> 3-Phospho-D-glyceroyl phosphate. Reaction R01512 (pgk), as in step 7 of module M00001.
5) 3-Phospho-D-glyceroyl phosphate <=> D-Glyceraldehyde 3-phosphate. Reaction R01061 (gap), as in step 6 of module M00001.
6) D-Glyceraldehyde 3-phosphate <=> Glycerone phosphate. Reaction R01015 (tpiA), as in step 5 of module M00001.
7) Glycerone phosphate + D-Glyceraldehyde 3-phosphate <=> D-Fructose 1,6-bisphosphate. Reaction R01068 (HMPREF9154_3053, fbaA, HMPREF9154_0604), as in step 4 of module M00001.
8) D-Fructose 1,6-bisphosphate => D-Fructose 6-phosphate. Reaction R00762. No gene is listed for this step.

Further reactions:
  alpha-D-Glucose <=> beta-D-Glucose (R01602, EC 5.1.3.3). Catalysed by aldose 1-epimerase: HMPREF9154_1374.
  beta-D-Glucose => beta-D-Glucose 6-phosphate. ATP + beta-D-Glucose <=> ADP + beta-D-Glucose 6-phosphate (R01600, EC 2.7.1.2). Catalysed by glucokinase: HMPREF9154_0309.
  beta-D-Glucose => beta-D-Glucose 6-phosphate. Polyphosphate + beta-D-Glucose <=> Polyphosphate + beta-D-Glucose 6-phosphate (R02187, EC 2.7.1.63). Catalysed by polyphosphate glucokinase: ppgK.
  alpha-D-Glucose 6-phosphate <=> beta-D-Glucose 6-phosphate (R02739, EC 5.3.1.9). Catalysed by glucose-6-phosphate isomerase: HMPREF9154_2541.
  alpha-D-Glucose 6-phosphate <=> beta-D-Fructose 6-phosphate (R02740, EC 5.3.1.9). Catalysed by glucose-6-phosphate isomerase: HMPREF9154_2541.
  D-Fructose 6-phosphate <=> D-Fructose 1,6-bisphosphate. Diphosphate + D-Fructose 6-phosphate <=> Orthophosphate + D-Fructose 1,6-bisphosphate (R00764, EC 2.7.1.90). Catalysed by diphosphate-dependent phosphofructokinase: HMPREF9154_1570; ATP-dependent phosphofructokinase / diphosphate-dependent phosphofructokinase: HMPREF9154_0041.
  Pyruvate <=> Phosphoenolpyruvate. ATP + Pyruvate + Orthophosphate <=> AMP + Phosphoenolpyruvate + Diphosphate (R00206, EC 2.7.9.1). Catalysed by pyruvate, orthophosphate dikinase: ppdK (HMPREF9154_0873).
  (S)-Lactate <=> Pyruvate. (S)-Lactate + NAD+ <=> Pyruvate + NADH + H+ (R00703, EC 1.1.1.27). Catalysed by L-lactate dehydrogenase: HMPREF9154_0569.
  D-Glucose 1-phosphate <=> alpha-D-Glucose 6-phosphate (R00959, EC 5.4.2.2). Catalysed by phosphoglucomutase: pgm (HMPREF9154_1435).
  Salicin 6-phosphate => beta-D-Glucose 6-phosphate. Salicin 6-phosphate + H2O <=> Salicyl alcohol + beta-D-Glucose 6-phosphate (R05134, EC 3.2.1.86). Catalysed by 6-phospho-beta-glucosidase: HMPREF9154_2149.
  Arbutin 6-phosphate => beta-D-Glucose 6-phosphate. Arbutin 6-phosphate + H2O <=> Hydroquinone + beta-D-Glucose 6-phosphate (R05133, EC 3.2.1.86). Catalysed by 6-phospho-beta-glucosidase: HMPREF9154_2149.

Modules complete in this genome:
  Glycolysis, core module involving three-carbon compounds (M00002)
  Glycolysis (Embden-Meyerhof pathway), glucose => pyruvate (M00001)
  Pyruvate oxidation, pyruvate => acetyl-CoA (M00307)
